EMBL GEMs Thioclava nitratireducens 25B10 4: Tyrosine metabolism
Organism: Thioclava nitratireducens 25B10 4
6 reactions and 6 genes.
The model file names no subsystems; reactions are grouped by the subsystem or pathway that their identifiers have in BiGG, VMH, KEGG or MetaCyc, so a group may be only a fragment of its pathway.

1. 4 Hydroxyphenylpyruvateoxygen oxidoreductase (34HPPOR), EC 1.13.11.27
   3-(4-Hydroxyphenyl)pyruvate + O2 -> CO2 + Homogentisate  (cytosol)
   Genes: WP_075777565.1

2. Homogentisateoxygen 1 2 oxidoreductase  decyclizing (HGNTOR), EC 1.13.11.5
   O2 + Homogentisate -> H+ + 4 Maleylacetoacetate  (cytosol)
   Genes: WP_075777555.1

3. Maleylacetoacetate isomerase (MACACI), EC 5.2.1.2
   4 Maleylacetoacetate -> 4 Fumarylacetoacetate  (cytosol)
   Genes: WP_075777553.1

4. Fumarylacetoacetase (FUMAC), EC 3.7.1.2
   H2O + 4 Fumarylacetoacetate -> Acetoacetate + Fumarate + H+  (cytosol)
   Genes: WP_075777556.1

5. 2-hydroxyhepta-2,4-diene-1,7-dioate isomerase (HHDDI)
   2-Hydroxyhepta-2-4-dienedioate <-> 2-Oxohept-3-ene-1,7-dioate  (cytosol)
   Genes: WP_075774974.1

6. 2-oxo-hept-3-ene-1,7-dioate hydratase (OHEDH), EC 4.2.1.-
   H2O + 2-Oxohept-3-ene-1,7-dioate -> 2,4-Dihydroxyhept-2-enedioate  (cytosol)
   Genes: WP_075774259.1